A KEGG organism pathway
Organism: Weissella viridescens (Prokaryotes > Bacteria > Bacilli > Weissella)
Genes are placed on KEGG's reference pathway by orthology. The organism may not use every step.

## Reactions
3-Oxohexanoyl-CoA <=> Butanoyl-CoA + Acetyl-CoA. Acetyl-CoA + Butanoyl-CoA <=> CoA + 3-Oxohexanoyl-CoA (R01177, EC 2.3.1.9). Catalysed by acetyl-CoA C-acetyltransferase: IE337_04895.
Acetoacetyl-CoA <=> Acetyl-CoA. 2 Acetyl-CoA <=> CoA + Acetoacetyl-CoA (R00238, EC 2.3.1.9). Catalysed by acetyl-CoA C-acetyltransferase: IE337_04895.
Primary alcohol <=> Aldehyde. Primary alcohol + NAD+ <=> Aldehyde + NADH + H+ (R00623, EC 1.1.1.1). Catalysed by acetaldehyde dehydrogenase / alcohol dehydrogenase: adhE (IE337_00520); alcohol dehydrogenase, propanol-preferring: adhP (IE337_07260).

Name of this pathway: Fatty acid degradation - Weissella viridescens
KEGG pathway wvr00071
Class: Metabolism > Lipid metabolism
